Tricarboxylic acid cycle in Clavibacter zhangzhiyongii

Class: Carbohydrate metabolism. Proteins placed by automatic annotation (unreviewed entries).

Sub-pathway: succinyl-CoA from 2-oxoglutarate (dehydrogenase route)
Step 1 of 1: dihydrolipoyllysine-residue succinyltransferase (EC 2.3.1.61); oxoglutarate dehydrogenase (succinyl-transferring) (EC 1.2.4.2). Genes: H9X71_06270 (A0A7L7Z556)
  N(6)-[(R)-dihydrolipoyl]-L-lysyl-[protein] + succinyl-CoA = N(6)-[(R)-S(8)-succinyldihydrolipoyl]-L-lysyl-[protein] + CoA [RHEA:15213]
  N(6)-[(R)-lipoyl]-L-lysyl-[protein] + 2-oxoglutarate + H(+) = N(6)-[(R)-S(8)-succinyldihydrolipoyl]-L-lysyl-[protein] + CO2 [RHEA:12188]

Sub-pathway: succinate from succinyl-CoA (ligase route)
Step 1 of 1: succinate--CoA ligase (ADP-forming) (EC 6.2.1.5); succinate--CoA ligase (GDP-forming) (EC 6.2.1.4). Genes: sucD (H9X71_12695, A0A7L7Z155), sucC (H9X71_12700, A0A7L7Z163)
  succinate + ATP + CoA = succinyl-CoA + ADP + phosphate [RHEA:17661]
  GTP + succinate + CoA = succinyl-CoA + GDP + phosphate [RHEA:22120]

Sub-pathway: fumarate from succinate (eukaryal route)
Step 1 of 1: succinate dehydrogenase (EC 1.3.5.1). Genes: H9X71_04475 (A0A7L7Z4C2)
  a quinone + succinate = fumarate + a quinol [RHEA:40523]

Sub-pathway: (S)-malate from fumarate
Step 1 of 1: fumarate hydratase (EC 4.2.1.2). Genes: fumC (H9X71_11270, A0A7L7Z0F6)
  (S)-malate = fumarate + H2O [RHEA:12460]

Sub-pathway: oxaloacetate from (S)-malate (quinone route)
Step 1 of 1: malate dehydrogenase (quinone) (EC 1.1.5.4). Genes: mqo (H9X71_04145, A0A7L7Z4G8)
  (S)-malate + a quinone = a quinol + oxaloacetate [RHEA:46012]

Sub-pathway: isocitrate from oxaloacetate
Step 1 of 2: citrate synthase (unknown stereospecificity) (EC 2.3.3.16); citrate (Si)-synthase (EC 2.3.3.1). Genes: H9X71_11000 (A0A7L7Z0A0), H9X71_11840 (A0A7L7Z0M5)
  oxaloacetate + acetyl-CoA + H2O = citrate + CoA + H(+) [RHEA:16845]
Step 2 of 2: aconitate hydratase (EC 4.2.1.3). Genes: acnA (H9X71_08055, A0A7L7YYR6)
  citrate = D-threo-isocitrate [RHEA:10336]
